FMN biosynthesis in Tenacibaculum holothuriorum

Class: Cofactor biosynthesis. Proteins placed by automatic annotation (unreviewed entries).

Sub-pathway: FMN from riboflavin (ATP route)
Step 1 of 1: riboflavin kinase (EC 2.7.1.26); FAD synthase (EC 2.7.7.2). Genes: WH52_04440 (A0A1Y2PGW1)
  riboflavin + ATP = FMN + ADP + H(+) [RHEA:14357]
  FMN + ATP + H(+) = FAD + diphosphate [RHEA:17237]
